Pathway: Endocytosis - Manis javanica (Malayan pangolin)
KEGG pathway mjv04144
Organism: Manis javanica (Malayan pangolin) (Eukaryotes > Animals > Mammals > Pholidota)
Derived from the reference map by orthology, which does not show that the pathway is active here.
Class: Cellular Processes > Transport and catabolism

Endocytosis is a mechanism for cells to remove ligands, nutrients, and plasma membrane (PM) proteins, and lipids from the cell surface, bringing them into the cell interior. Transmembrane proteins entering through clathrin-dependent endocytosis (CDE) have sequences in their cytoplasmic domains that bind to the APs (adaptor-related protein complexes) and enable their rapid removal from the PM. In addition to APs and clathrin, there are numerous accessory proteins including dynamin. Depending on the various proteins that enter the endosome membrane, these cargoes are sorted to distinct destinations. Some cargoes, such as nutrient receptors, are recycled back to the PM. Ubiquitylated membrane proteins, such as activated growth-factor receptors, are sorted into intraluminal vesicles and eventually end up in the lysosome lumen via multivesicular endosomes (MVEs). There are distinct mechanisms of clathrin-independent endocytosis (CIE) depending upon the cargo and the cell type.

Interactions and regulation (reference wiring, genes placed by orthology):
TGFBR1/TGFBR2 phosphorylates SMAD2/SMAD3.
The complex of SH3KBP1 + SH3GL1 group (SH3GL1, SH3GL3, SH3GL2, SH3GLB1, SH3GLB2) + CBL/CBLB/CBLC binds EGFR group (EGFR, PDGFRA, FGFR2, FGFR3, FGFR4, IGF1R).
The complex of EPN2/EPN1/EPN3 + EPS15/EPS15L1 binds EGFR group.
The complex of CLTA group (CLTA, CLTB, CLTC, CLTCL1) + AP2A1 group (AP2A1, AP2A2, AP2M1, AP2S1) binds EHD2.
CBL group (CBL, CBLB, CBLC, NEDD4, MDM2, TRAF6, RNF41, ITCH, SMURF1, SMURF2, WWP1) ubiquitinates EGFR group.
The complex of LDLRAP1 + DAB2 binds LDLR.
The complex of GRK7 group (GRK7, GRK1, GRK2, GRK3, GRK6, GRK5) + ARRB1/ARRB2 phosphorylates CCR5 group (CCR5, CXCR1, CXCR2, CXCR4, 118970094 [CCR5]).
RHOA binds IL2RB/IL2RG.
SRC phosphorylates CAV1 group (CAV1, CAV2, CAV3, 118973391 [CAV2]).
EHD3 binds RBSN.
RBSN binds RAB4A and EHD1.
RAB4A binds RUFY1/RUFY2.
EHD1 binds RAB11FIP2/RAB11FIP1/RAB11FIP5.
RAB11FIP2/RAB11FIP1/RAB11FIP5 binds RAB11A/RAB11B.
VPS45 binds RBSN.
CHMP5 binds VPS4A/VPS4B.
VPS4A/VPS4B binds VTA1.
CHMP7 binds CHMP4A/CHMP4B/CHMP4C.
CHMP4A/CHMP4B/CHMP4C binds PDCD6IP.
CHMP1B/CHMP1A binds the complex of VPS4A/VPS4B + VTA1 and CHMP2A/CHMP2B.
HGS binds STAM2.
MVB12A/MVB12B binds PDCD6IP.

Genes:
ARF6 (108388018): ADP-ribosylation factor 6 [K07941]
PIP5K1C (108393271): phosphatidylinositol 4-phosphate 5-kinase type-1 gamma isoform X1 [K00889; EC 2.7.1.68]
PIP5K1B (108393051): phosphatidylinositol 4-phosphate 5-kinase type-1 beta isoform X4 [K00889; EC 2.7.1.68]
PIP5K1A (108403623): phosphatidylinositol 4-phosphate 5-kinase type-1 alpha isoform X1 [K00889; EC 2.7.1.68]
PIP5KL1 (108397979): phosphatidylinositol 4-phosphate 5-kinase-like protein 1 isoform X1 [K13712; EC 2.7.1.68]
PLD2 (108403340): phospholipase D2 isoform X4 [K01115; EC 3.1.4.4]
PLD1 (108404196): phospholipase D1 isoform X1 [K01115; EC 3.1.4.4]
DNM1 (108384685): dynamin-1 isoform X1 [K01528; EC 3.6.5.5]
DNM3 (108386920): dynamin-3 [K01528; EC 3.6.5.5]
DNM2 (108398205): dynamin-2 isoform X1 [K23484; EC 3.6.5.5]
CLTA (108405236): clathrin light chain A isoform X1 [K04644]
CLTB (108402199): clathrin light chain B isoform X1 [K04645]
CLTC (108398504): clathrin heavy chain 1 isoform X1 [K04646]
CLTCL1 (108406863): LOW QUALITY PROTEIN: clathrin heavy chain 2 [K04646]
AP2A1 (108400306): AP-2 complex subunit alpha-1 isoform X1 [K11824]
AP2A2 (108409802): AP-2 complex subunit alpha-2 [K11824]
AP2M1 (108395262): AP-2 complex subunit mu [K11826]
AP2S1 (108406133): AP-2 complex subunit sigma isoform X1 [K11827]
EHD2 (108384051): EH domain-containing protein 2 [K12469]
TGFBR1 (108394148): TGF-beta receptor type-1 isoform X2 [K04674; EC 2.7.11.30]
TGFBR2 (108391859): TGF-beta receptor type-2 isoform X2 [K04388; EC 2.7.11.30]
ZFYVE16 (108405576): zinc finger FYVE domain-containing protein 16 isoform X1 [K04679]
ZFYVE9 (108395399): zinc finger FYVE domain-containing protein 9 isoform X1 [K04679]
SMAD2 (108400736): mothers against decapentaplegic homolog 2 isoform X1 [K04500]
SMAD3 (108404778): mothers against decapentaplegic homolog 3 isoform X1 [K23605]
TFRC (108383826): transferrin receptor protein 1 isoform X1 [K06503]
EGFR (108397962): epidermal growth factor receptor isoform X6 [K04361; EC 2.7.10.1]
PDGFRA (108385741): platelet-derived growth factor receptor alpha [K04363; EC 2.7.10.1]
FGFR2 (108395520): fibroblast growth factor receptor 2 isoform X1 [K05093; EC 2.7.10.1]
FGFR3 (108383914): fibroblast growth factor receptor 3 isoform X1 [K05094; EC 2.7.10.1]
FGFR4 (108398432): fibroblast growth factor receptor 4 isoform X1 [K05095; EC 2.7.10.1]
IGF1R (108403280): insulin-like growth factor 1 receptor isoform X1 [K05087; EC 2.7.10.1]
CBL (108409307): E3 ubiquitin-protein ligase CBL isoform X1 [K04707; EC 2.3.2.27]
CBLB (108396704): E3 ubiquitin-protein ligase CBL-B isoform X1 [K22517; EC 2.3.2.27]
CBLC (108403924): E3 ubiquitin-protein ligase CBL-C isoform X1 [K22518; EC 2.3.2.27]
SH3KBP1 (108400932): SH3 domain-containing kinase-binding protein 1 isoform X1 [K12470]
SH3GL1 (108391406): endophilin-A2 [K11247]
SH3GL3 (108401694): endophilin-A3 isoform X3 [K11247]
SH3GL2 (108398439): endophilin-A1 isoform X1 [K11247]
SH3GLB1 (108410066): endophilin-B1 isoform X1 [K11248]
SH3GLB2 (108407190): endophilin-B2 isoform X1 [K21269]
BIN1 (108399613): myc box-dependent-interacting protein 1 isoform X1 [K12562]
AMPH (108392335): amphiphysin isoform X1 [K12562]
EPN2 (108409112): epsin-2 isoform X1 [K12471]
EPN1 (108388694): epsin-1 isoform X3 [K12471]
EPN3 (108402772): epsin-3 isoform X1 [K12471]
EPS15 (108397498): epidermal growth factor receptor substrate 15 isoform X1 [K12472]
EPS15L1 (108409395): epidermal growth factor receptor substrate 15-like 1 isoform X1 [K12472]
SPART (108402082): spartin isoform X1 [K19366]
NEDD4 (108401737): E3 ubiquitin-protein ligase NEDD4 isoform X1 [K10591; EC 2.3.2.26]
MDM2 (108394490): E3 ubiquitin-protein ligase Mdm2 isoform X1 [K06643; EC 2.3.2.27]
TRAF6 (108390300): TNF receptor-associated factor 6 [K03175; EC 2.3.2.27]
RNF41 (108398138): E3 ubiquitin-protein ligase NRDP1 [K11981; EC 2.3.2.27]
ITCH (108391264): E3 ubiquitin-protein ligase Itchy homolog isoform X1 [K05632; EC 2.3.2.26]
SMURF1 (108403137): E3 ubiquitin-protein ligase SMURF1 isoform X1 [K04678; EC 2.3.2.26]
SMURF2 (108390219): E3 ubiquitin-protein ligase SMURF2 [K04678; EC 2.3.2.26]
WWP1 (108406620): NEDD4-like E3 ubiquitin-protein ligase WWP1 isoform X1 [K05633; EC 2.3.2.26]
LDLR (108398211): low-density lipoprotein receptor isoform X2 [K12473]
LDLRAP1 (108384148): low density lipoprotein receptor adapter protein 1 isoform X1 [K12474]
DAB2 (108403282): disabled homolog 2 isoform X1 [K12475]
CCR5 (108400629): C-C chemokine receptor type 5 [K04180]
118970094: C-C chemokine receptor type 5-like [K04180]
CXCR1 (108387357): C-X-C chemokine receptor type 1 [K04175]
CXCR2 (108387368): C-X-C chemokine receptor type 2 [K05050]
CXCR4 (108401250): C-X-C chemokine receptor type 4 isoform X1 [K04189]
GRK7 (108389875): rhodopsin kinase GRK7 [K00909; EC 2.7.11.14]
GRK1 (108399960): rhodopsin kinase GRK1 [K00909; EC 2.7.11.14]
GRK2 (108393151): beta-adrenergic receptor kinase 1 isoform X1 [K00910; EC 2.7.11.15]
GRK3 (108387037): G protein-coupled receptor kinase 3 isoform X1 [K00910; EC 2.7.11.15]
GRK6 (108406370): G protein-coupled receptor kinase 6 isoform X1 [K08291; EC 2.7.11.16]
GRK5 (108396051): G protein-coupled receptor kinase 5 isoform X1 [K08291; EC 2.7.11.16]
ARRB1 (108385086): beta-arrestin-1 isoform X1 [K04439]
ARRB2 (108403336): beta-arrestin-2 isoform X2 [K04439]
WASL (108392259): actin nucleation-promoting factor WASL isoform X2 [K23612]
ACTR2 (108392338): actin-related protein 2 isoform X1 [K17260]
ACTR3B (108390404): actin-related protein 3B isoform X1 [K18584]
ACTR3 (108392183): actin-related protein 3 [K18584]
ARPC1B (108403141): actin-related protein 2/3 complex subunit 1B [K05757]
ARPC1A (108403142): actin-related protein 2/3 complex subunit 1A isoform X2 [K05757]
ARPC2 (108387363): actin-related protein 2/3 complex subunit 2 isoform X1 [K05758]
ARPC3 (108400555): actin-related protein 2/3 complex subunit 3 [K05756]
ARPC4 (108407971): actin-related protein 2/3 complex subunit 4 [K05755]
ARPC5 (108394254): actin-related protein 2/3 complex subunit 5 [K05754]
ARPC5L (108394598): actin-related protein 2/3 complex subunit 5-like protein [K05754]
WIPF1 (108395364): WAS/WASL-interacting protein family member 1 isoform X1 [K19475]
WIPF2 (108392193): WAS/WASL-interacting protein family member 2 isoform X1 [K19475]
WIPF3 (108388701): WAS/WASL-interacting protein family member 3 isoform X1 [K19475]
HSPA8 (108387965): heat shock cognate 71 kDa protein [K03283]
108389310: heat shock 70 kDa protein 1A [K03283]
108397886: LOW QUALITY PROTEIN: heat shock 70 kDa protein 1-like [K03283]
HSPA6 (108387427): LOW QUALITY PROTEIN: heat shock 70 kDa protein 6 [K03283]
118969951: heat shock 70 kDa protein 1B-like [K03283]
DNAJC6 (108388559): putative tyrosine-protein phosphatase auxilin isoform X1 [K09526]
WASHC4 (108387662): WASH complex subunit 4 [K18465]
WASHC5 (108406050): LOW QUALITY PROTEIN: WASH complex subunit 5 [K18464]
WASHC1 (108404584): WASH complex subunit 1 isoform X1 [K18461]
WASHC3 (108410306): WASH complex subunit 3 isoform X1 [K18463]
CAPZA3 (108384336): LOW QUALITY PROTEIN: F-actin-capping protein subunit alpha-3 [K10364]
CAPZA1 (108386352): F-actin-capping protein subunit alpha-1 [K10364]
CAPZA2 (108399326): F-actin-capping protein subunit alpha-2 [K10364]
CAPZB (108383907): F-actin-capping protein subunit beta [K10365]
VPS29 (108400548): vacuolar protein sorting-associated protein 29 isoform X1 [K18467]
VPS26B (108395948): vacuolar protein sorting-associated protein 26B isoform X1 [K18466]
VPS26A (108389800): vacuolar protein sorting-associated protein 26A isoform X1 [K18466]
VPS35 (108402113): vacuolar protein sorting-associated protein 35 isoform X1 [K18468]
SNX12 (108403321): sorting nexin-12 isoform X1 [K17918]
SNX3 (108405689): sorting nexin-3 [K17918]
USP8 (108391296): ubiquitin carboxyl-terminal hydrolase 8 isoform X1 [K11839; EC 3.4.19.12]
STAMBP (108386478): STAM-binding protein isoform X1 [K11866; EC 3.4.19.12]
RAB7A (108404246): ras-related protein Rab-7a [K07897; EC 3.6.5.2]
HGS (108409867): hepatocyte growth factor-regulated tyrosine kinase substrate isoform X1 [K12182]
STAM2 (108404506): signal transducing adapter molecule 2 isoform X1 [K04705]
TSG101 (108405103): tumor susceptibility gene 101 protein [K12183]
MVB12A (108383545): multivesicular body subunit 12A [K12186]
MVB12B (108396091): multivesicular body subunit 12B isoform X1 [K12186]
VPS37B (108408274): vacuolar protein sorting-associated protein 37B isoform X1 [K12185]
VPS37C (108392377): vacuolar protein sorting-associated protein 37C isoform X1 [K12185]
VPS37D (108398326): vacuolar protein sorting-associated protein 37D isoform X1 [K12185]
SNF8 (108391068): vacuolar-sorting protein SNF8 isoform X1 [K12188]
VPS36 (108385991): vacuolar protein-sorting-associated protein 36 isoform X1 [K12190]
VPS25 (108386078): vacuolar protein-sorting-associated protein 25 [K12189]
CHMP6 (108398127): charged multivesicular body protein 6 isoform X1 [K12195]
CHMP4A (108392293): LOW QUALITY PROTEIN: charged multivesicular body protein 4a [K12194]
CHMP4B (108401117): charged multivesicular body protein 4b [K12194]
CHMP4C (108401492): charged multivesicular body protein 4c [K24782]
108402257: charged multivesicular body protein 3 isoform X4 [K12193]
CHMP2A (108408240): charged multivesicular body protein 2a isoform X1 [K12191]
CHMP2B (108402887): charged multivesicular body protein 2b [K12192]
CHMP7 (108393210): charged multivesicular body protein 7 isoform X1 [K15053]
VPS4A (108405296): vacuolar protein sorting-associated protein 4A isoform X1 [K12196]
VPS4B (108385220): vacuolar protein sorting-associated protein 4B [K12196]
VTA1 (108390725): vacuolar protein sorting-associated protein VTA1 homolog [K12199]
CHMP1B (108405273): charged multivesicular body protein 1b [K12197]
CHMP1A (108398338): charged multivesicular body protein 1a [K12197]
CHMP5 (108393557): charged multivesicular body protein 5 isoform X2 [K12198]
IST1 (108405246): IST1 homolog isoform X1 [K19476]
PDCD6IP (108389999): programmed cell death 6-interacting protein isoform X1 [K12200]
SPG21 (108391791): maspardin isoform X2 [K19367]
IGF2R (108409361): cation-independent mannose-6-phosphate receptor [K06564]
SNX1 (108392803): sorting nexin-1 isoform X3 [K17917]
SNX2 (108395693): sorting nexin-2 isoform X1 [K17917]
SNX5 (108384327): sorting nexin-5 isoform X1 [K17920]
108386992: LOW QUALITY PROTEIN: sorting nexin-5-like [K17920]
SNX6 (108402055): sorting nexin-6 isoform X1 [K17920]
SRC (108401592): proto-oncogene tyrosine-protein kinase Src isoform X1 [K05704; EC 2.7.10.2]
HRAS (108408627): GTPase HRas isoform X1 [K02833]
118967667: GTPase HRas-like isoform X1 [K02833]
IL2RB (108392662): interleukin-2 receptor subunit beta isoform X1 [K05069]
IL2RG (108403309): cytokine receptor common subunit gamma [K05070]
RHOA (108383250): transforming protein RhoA [K04513]
108388563: class I histocompatibility antigen, Gogo-B*0201 alpha chain-like isoform X1 [K06751]
108390694: H-2 class I histocompatibility antigen, Q10 alpha chain-like isoform X1 [K06751]
108391351: patr class I histocompatibility antigen, A-126 alpha chain-like isoform X2 [K06751]
108399725: HLA class I histocompatibility antigen, alpha chain G-like [K06751]
108405085: folate receptor alpha-like [K13649]
FOLR2 (108405096): folate receptor beta isoform X1 [K13649]
118969355: folate receptor beta-like isoform X1 [K13649]
CAV1 (108399323): caveolin-1 isoform X1 [K06278]
CAV2 (108399324): caveolin-2 isoform X1 [K12958]
118973391: caveolin-2-like [K12958]
CAV3 (108401772): caveolin-3 [K12959]
EHD3 (108404080): EH domain-containing protein 3 [K12476]
EHD4 (108385412): EH domain-containing protein 4 [K12477]
EEA1 (108403757): early endosome antigen 1 [K12478]
RAB5A (108409860): ras-related protein Rab-5A [K07887]
RAB5B (108389601): ras-related protein Rab-5B [K07888]
RAB5C (108388342): ras-related protein Rab-5C [K07889]
118972640: ras-related protein Rab-5C [K07889]
RABEP1 (108384851): rab GTPase-binding effector protein 1 isoform X1 [K12480]
RBSN (108395689): rabenosyn-5 [K12481]
RAB4A (108388627): ras-related protein Rab-4A [K07879]
RUFY1 (108395791): RUN and FYVE domain-containing protein 1 [K12482]
RUFY2 (108401739): LOW QUALITY PROTEIN: RUN and FYVE domain-containing protein 2 [K12482]
EHD1 (108396376): EH domain-containing protein 1 [K12483]
VPS45 (108404168): vacuolar protein sorting-associated protein 45 isoform X1 [K12479]
SNX4 (108405605): sorting nexin-4 [K17919]
RAB22A (108390933): ras-related protein Rab-22A [K07891]
RAB31 (108397490): ras-related protein Rab-31 isoform X1 [K07891]
RAB10 (108392158): ras-related protein Rab-10 isoform X1 [K07903]
RAB8A (108384584): ras-related protein Rab-8A isoform X1 [K07901]
RAB35 (108397684): ras-related protein Rab-35 [K07876]
RAB11A (108404546): ras-related protein Rab-11A [K07904]
RAB11B (108389347): ras-related protein Rab-11B isoform X1 [K07905]
RAB11FIP2 (108385488): LOW QUALITY PROTEIN: rab11 family-interacting protein 2 [K12484]
RAB11FIP1 (108405723): rab11 family-interacting protein 1 isoform X1 [K12484]
RAB11FIP5 (108387729): rab11 family-interacting protein 5 isoform X1 [K12484]
ZFYVE27 (108399687): protrudin isoform X3 [K19368]
KIF5B (108409940): kinesin-1 heavy chain [K10396; EC 5.6.1.3]
KIF5A (108409980): kinesin heavy chain isoform X3 [K10396; EC 5.6.1.3]
KIF5C (108399066): kinesin heavy chain [K10396; EC 5.6.1.3]
RAB11FIP4 (108397811): rab11 family-interacting protein 4 isoform X3 [K12485]
PARD6G (108395882): partitioning defective 6 homolog gamma [K06093]
118969461: partitioning defective 6 homolog beta-like [K06093]
118969605: partitioning defective 6 homolog beta-like [K06093]
PARD6B (108387488): partitioning defective 6 homolog beta [K06093]
PARD6A (118973716): partitioning defective 6 homolog alpha isoform X1 [K06093]
PRKCZ (108386155): protein kinase C zeta type isoform X2 [K18952; EC 2.7.11.13]
PRKCI (108393654): protein kinase C iota type isoform X1 [K06069; EC 2.7.11.13]
CDC42 (108391531): cell division control protein 42 homolog isoform X1 [K04393]
SMAP2 (108404566): stromal membrane-associated protein 2 isoform X1 [K12486]
SMAP1 (108396177): stromal membrane-associated protein 1 isoform X1 [K12486]
GIT1 (108406636): ARF GTPase-activating protein GIT1 isoform X4 [K05737]
GIT2 (108392447): ARF GTPase-activating protein GIT2 isoform X1 [K12487]
ASAP1 (108407360): arf-GAP with SH3 domain, ANK repeat and PH domain-containing protein 1 isoform X1 [K12488]
ASAP3 (108391095): arf-GAP with SH3 domain, ANK repeat and PH domain-containing protein 3 isoform X1 [K12488]
ASAP2 (108400835): arf-GAP with SH3 domain, ANK repeat and PH domain-containing protein 2 isoform X1 [K12488]
ACAP1 (108406487): arf-GAP with coiled-coil, ANK repeat and PH domain-containing protein 1 isoform X1 [K12489]
ACAP3 (108408986): arf-GAP with coiled-coil, ANK repeat and PH domain-containing protein 3 isoform X4 [K12489]
ACAP2 (108399252): arf-GAP with coiled-coil, ANK repeat and PH domain-containing protein 2 isoform X1 [K12489]
ARAP1 (108390528): arf-GAP with Rho-GAP domain, ANK repeat and PH domain-containing protein 1 isoform X1 [K18439]
ARAP2 (108398317): arf-GAP with Rho-GAP domain, ANK repeat and PH domain-containing protein 2 isoform X1 [K18440]
ARAP3 (108405531): arf-GAP with Rho-GAP domain, ANK repeat and PH domain-containing protein 3 isoform X1 [K12490]
AGAP3 (108391847): arf-GAP with GTPase, ANK repeat and PH domain-containing protein 3 isoform X1 [K12491]
AGAP1 (108395395): arf-GAP with GTPase, ANK repeat and PH domain-containing protein 1 isoform X1 [K12491]
AGAP2 (108387229): arf-GAP with GTPase, ANK repeat and PH domain-containing protein 2 isoform X3 [K17848]
ARFGAP1 (108394064): ADP-ribosylation factor GTPase-activating protein 1 isoform X1 [K12492]
ARFGAP2 (108408807): ADP-ribosylation factor GTPase-activating protein 2 isoform X1 [K12493]
ARFGAP3 (108384700): ADP-ribosylation factor GTPase-activating protein 3 [K12493]
PSD4 (108399297): PH and SEC7 domain-containing protein 4 [K12494]
PSD (108405672): PH and SEC7 domain-containing protein 1 [K12494]
PSD2 (108394743): PH and SEC7 domain-containing protein 2 isoform X1 [K12494]
PSD3 (108398606): PH and SEC7 domain-containing protein 3 isoform X1 [K12494]
IQSEC1 (108393077): IQ motif and SEC7 domain-containing protein 1 isoform X13 [K12495]
IQSEC3 (108399070): IQ motif and SEC7 domain-containing protein 3 isoform X2 [K12495]
CYTH4 (108392665): cytohesin-4 isoform X1 [K18441]
CYTH3 (108404610): cytohesin-3 isoform X1 [K18441]
CYTH2 (108386786): cytohesin-2 [K18441]
CYTH1 (108403586): cytohesin-1 isoform X1 [K18441]
ARFGEF1 (108393535): brefeldin A-inhibited guanine nucleotide-exchange protein 1 [K18442]
ARFGEF2 (108383619): brefeldin A-inhibited guanine nucleotide-exchange protein 2 isoform X1 [K18442]
GBF1 (108405675): Golgi-specific brefeldin A-resistance guanine nucleotide exchange factor 1 isoform X6 [K18443]
ARF1 (108398820): ADP-ribosylation factor 1 [K07937]
108409358: ADP-ribosylation factor 2 [K07937]
ARF3 (108383467): ADP-ribosylation factor 3 [K07938]
ARF4 (108406628): ADP-ribosylation factor 4 [K07939]
ARF5 (118973400): ADP-ribosylation factor 5 [K07940]

Compounds on the reference map, across all species:
GDP; GTP; 1-Phosphatidyl-1D-myo-inositol 3-phosphate; 1-Phosphatidyl-D-myo-inositol 4,5-bisphosphate; Phosphatidylinositol-3,4,5-trisphosphate; 1-Phosphatidyl-1D-myo-inositol 3,5-bisphosphate

Related pathways:
Cytokine-cytokine receptor interaction; Phosphatidylinositol signaling system; SNARE interactions in vesicular transport; Lysosome; TGF-beta signaling pathway
